AGORA2 Brachyspira aalborgi PC2022III: Starch and sucrose metabolism
Organism: Brachyspira aalborgi PC2022III
5 reactions and 5 genes.

1. glycogen synthase (ADPGlc) (GLCS1), EC 2.4.1.21
   ADP alpha-D-glucoside(2-) → ADP + Glycogen + H+  (cytosol)
   Genes: Brachyspira_aalborgi_PC2022III__.RAST.CDS.1121 or Brachyspira_aalborgi_PC2022III__.RAST.CDS.182

2. glycogen phosphorylase (GLCP)
   Glycogen + phosphate → D-Glucose 1-phosphate  (cytosol)
   Genes: Brachyspira_aalborgi_PC2022III__.RAST.CDS.136

3. Glucose-1-phosphate cytidylyltransferase (EC 2.7.7.33) (G1PCT)
   CTP + D-Glucose 1-phosphate + H+ ⇌ CDPglucose + Diphosphate  (cytosol)
   Genes: Brachyspira_aalborgi_PC2022III__.RAST.CDS.534

4. maltose-6-phosphate hydrolase (MALT6PH), EC 3.2.1.122
   H2O + Maltose 6-phosphate → D-Glucose 6-phosphate + D-glucose  (cytosol)
   Genes: Brachyspira_aalborgi_PC2022III__.RAST.CDS.623

5. trehalose-6-phosphate hydrolase (TRE6PH), EC 3.2.1.93
   H2O + alpha,alpha-Trehalose 6-phosphate → D-Glucose 6-phosphate + D-glucose  (cytosol)